Organism: Elaeis guineensis
Source: MapMan bin assignment (PLAZA 5.0)

Genes assigned to this bin (2):
- p5.00_sc00017_p0069
- p5.00_sc00103_p0026

MapMan bin: DNA damage response > base excision repair (BER) > uracil repair DNA glycosylase (UNG)
Identifier: 14.5.9
Parent bin: DNA damage response > base excision repair (BER)
